A KEGG organism pathway
Organism: Sulfuricaulis limicola (Prokaryotes > Bacteria > other Gammaproteobacteria > Sulfuricaulis)
The steps and any description are KEGG's general ones. This genome's genes are matched to them by orthology.

## Reactions
- 2,4-Diamino-6-nitrotoluene <=> 2,4-Diamino-6-hydroxylaminotoluene (R08034, EC 1.12.99.6). Catalysed by hydrogenase large subunit: SCL_2137; hydrogenase small subunit: SCL_2140.
- 2,4-Diamino-6-hydroxylaminotoluene <=> 2,4,6-Triaminotoluene (R08035, EC 1.8.1.22). Catalysed by dissimilatory sulfite reductase alpha subunit: SCL_0256, SCL_1274; dissimilatory sulfite reductase beta subunit: SCL_0257, SCL_1273; dissimilatory sulfite reductase flavoprotein subunit: SCL_1266.

The pathway described above: Nitrotoluene degradation - Sulfuricaulis limicola
KEGG pathway slim00633
Class: Metabolism > Xenobiotics biodegradation and metabolism
